L-arabinose degradation via L-ribulose in Zobellia amurskyensis

Class: Carbohydrate degradation. Proteins placed by automatic annotation (unreviewed entries).

Sub-pathway: D-xylulose 5-phosphate from L-arabinose (bacterial route)
Step 1 of 3: L-arabinose isomerase (EC 5.3.1.4). Genes: araA (D9O36_06215, A0A7X2ZS71)
  beta-L-arabinopyranose = L-ribulose [RHEA:14821]
Step 2 of 3: ribulokinase (EC 2.7.1.16). Genes: araB (D9O36_06230, A0A7X2ZS79)
  D-ribulose + ATP = D-ribulose 5-phosphate + ADP + H(+) [RHEA:17601]
  L-ribulose + ATP = L-ribulose 5-phosphate + ADP + H(+) [RHEA:22072]
